A KEGG organism pathway
Organism: Rufibacter tibetensis (Prokaryotes > Bacteria > Bacteroidota > Rufibacter)
Projected from a reference pathway through KEGG orthologs, so not all of it need apply to this organism.

[Reactions]
1D-myo-Inositol 3-phosphate => myo-Inositol. 1D-myo-Inositol 3-phosphate + H2O <=> myo-Inositol + Orthophosphate (R01187, EC 3.1.3.25). Catalysed by myo-inositol-1(or 4)-monophosphatase: DC20_08775.
Inositol 1-phosphate => myo-Inositol. Inositol 1-phosphate + H2O <=> myo-Inositol + Orthophosphate (R01185, EC 3.1.3.25). Catalysed by myo-inositol-1(or 4)-monophosphatase: DC20_08775.
2,4,6/3,5-Pentahydroxycyclohexanone <=> 3D-3,5/4-Trihydroxycyclohexane-1,2-dione. 2,4,6/3,5-Pentahydroxycyclohexanone <=> 3D-3,5/4-Trihydroxycyclohexane-1,2-dione + H2O (R02782, EC 4.2.1.44). Catalysed by inosose dehydratase: DC20_15000.
Glycerone phosphate => D-Glyceraldehyde 3-phosphate. D-Glyceraldehyde 3-phosphate <=> Glycerone phosphate (R01015, EC 5.3.1.1). Catalysed by triosephosphate isomerase (TIM): DC20_10295.
1D-myo-Inositol 3-phosphate => 1-Phosphatidyl-1D-myo-inositol 3-phosphate. 1D-myo-Inositol 3-phosphate + CDP-diacylglycerol <=> 1-Phosphatidyl-1D-myo-inositol 3-phosphate + CMP (R13328, EC 2.7.8.-). Catalysed by phosphatidylinositol phosphate synthase: DC20_13450.
myo-Inositol 4-phosphate => myo-Inositol. myo-Inositol 4-phosphate + H2O <=> myo-Inositol + Orthophosphate (R01186, EC 3.1.3.25). Catalysed by myo-inositol-1(or 4)-monophosphatase: DC20_08775.
D-Glucose 6-phosphate <=> 1D-myo-Inositol 3-phosphate (R07324, EC 5.5.1.4). Catalysed by myo-inositol-1-phosphate synthase: DC20_04025, DC20_13435.

The pathway described above: Inositol phosphate metabolism - Rufibacter tibetensis
KEGG pathway rti00562
Class: Metabolism > Carbohydrate metabolism
